Pathway: FoxO signaling pathway - Drosophila persimilis
KEGG pathway dpe04068
Organism: Drosophila persimilis (Eukaryotes > Animals > Insects > Diptera)
Derived from the reference map by orthology, which does not show that the pathway is active here.
Class: Environmental Information Processing > Signal transduction

[Interactions and regulation (reference wiring, genes placed by orthology)]
6592605 [TGFBR1] activates Smox.
ADP activates Lkb1.
Lkb1 activates AMPKalpha/alc/SNF4Agamma and foxo by phosphorylation.
AMPKalpha/alc/SNF4Agamma activates foxo by phosphorylation.
AMP activates Lkb1.
Med activates Smox.
bsk activates foxo by phosphorylation.
nmo inhibits foxo by phosphorylation.
Ilp6 activates 6591473 [IGF1R].
6591473 [IGF1R] activates chico.
chico activates Pi3K92E/Pi3K21B.
Pi3K92E/Pi3K21B activates Phosphatidylinositol-3,4,5-trisphosphate.
Phosphatidylinositol-3,4,5-trisphosphate activates Pdk1.
Pdk1 activates IKKbeta and Akt by phosphorylation.
Akt activates IKKbeta by phosphorylation.
Akt inhibits foxo by phosphorylation.
IKKbeta inhibits foxo by phosphorylation.
IKKbeta inhibits Pten.
Pten inhibits Phosphatidylinositol-3,4,5-trisphosphate by dephosphorylation.
homer indirectly activates Pi3K92E/Pi3K21B.
dco activates foxo by phosphorylation.
p38b/6588411 [P38]/6588446 [P38] activates foxo by phosphorylation.
Cdk2 inhibits foxo by phosphorylation.
Art1 group (Art1, Art2, Art6, Art9, 113565663 [PRMT1], 6589172 [PRMT1], 6600420 [PRMT1]) activates foxo by methylation.
Usp7 inhibits foxo.
foxo induces expression of CycB group (CycB, CycB3, 6595015 [CCNB2], 6588946 [CCNB2], 6589722 [CCNB3]), 6603470 [CCND2], CycG, polo group (polo, SAK, 6588944 [PLK1], 6593368 [PLK1]), Gadd45, BNIP3, Atg12, Atg8a/6594526 [GABARAP], 113565973 [katE]/6593879 [katE], Sod2, tefu, Pepck2/Pepck1, G6P and 6602799 [FBXO25_32].
Egfr activates drk.
drk activates Sos.
Sos activates Ras85D.
Ras85D activates 6600090 [BRAF].
6600090 [BRAF] activates Dsor1 by phosphorylation.
Dsor1 activates rl by phosphorylation.
rl inhibits foxo by phosphorylation.

[Genes]
6592605: TGF-beta receptor type-1 isoform X1 [K04674; EC 2.7.11.30]
Med (6588525): mothers against decapentaplegic homolog 4 [K04501]
Smox (6598361): mothers against decapentaplegic homolog 3 [K23605]
Lkb1 (6588609): serine/threonine-protein kinase stk11 [K07298; EC 2.7.11.1]
AMPKalpha (6596737): 5'-AMP-activated protein kinase catalytic subunit alpha-2 [K07198; EC 2.7.11.31]
alc (6592854): 5'-AMP-activated protein kinase subunit beta-1 [K07199]
SNF4Agamma (6594537): uncharacterized protein LOC6594537 isoform X1 [K07200]
nmo (6599854): serine/threonine-protein kinase NLK [K04468; EC 2.7.11.24]
Skp2 (6594584): S-phase kinase-associated protein 2 isoform X2 [K03875]
nej (6597874): CREB-binding protein isoform X1 [K04498; EC 2.3.1.48]
Sirt1 (6602244): NAD-dependent histone deacetylase sirtuin-1 [K11411; EC 2.3.1.286]
Usp7 (6598275): ubiquitin carboxyl-terminal hydrolase 7 [K11838; EC 3.4.19.12]
bsk (6589301): stress-activated protein kinase JNK isoform X1 [K04440; EC 2.7.11.24]
Ilp6 (6600159): probable insulin-like peptide 6 [K05459]
6591473: insulin-like receptor [K05087; EC 2.7.10.1]
Ilp3 (6602822): probable insulin-like peptide 3 [K04526]
Ilp2 (113566445): probable insulin-like peptide 2 [K04526]
6602817: probable insulin-like peptide 5 [K04526]
Ilp1 (6602823): probable insulin-like peptide 1 [K04526]
chico (6589676): insulin receptor substrate 1 isoform X1 [K16172]
Pi3K92E (6598691): phosphatidylinositol 4,5-bisphosphate 3-kinase catalytic subunit delta isoform [K00922; EC 2.7.1.153]
Pi3K21B (6593764): phosphatidylinositol 3-kinase regulatory subunit gamma [K02649]
Pdk1 (6601047): 3-phosphoinositide-dependent protein kinase 1 isoform X1 [K06276; EC 2.7.11.1]
IKKbeta (6594219): inhibitor of nuclear factor kappa-B kinase subunit beta [K07209; EC 2.7.11.10]
Pten (6589679): phosphatidylinositol 3,4,5-trisphosphate 3-phosphatase and dual-specificity protein phosphatase PTEN isoform X1 [K01110; EC 3.1.3.16, 3.1.3.48, 3.1.3.67]
Akt (6594177): RAC serine/threonine-protein kinase [K04456; EC 2.7.11.1]
foxo (6588468): forkhead box protein O isoform X1 [K09408]
homer (6593523): LOW QUALITY PROTEIN: homer protein homolog 1 [K15010]
dco (6595218): discs overgrown protein kinase [K08960; EC 2.7.11.1]
Egfr (6592980): epidermal growth factor receptor isoform X1 [K04361; EC 2.7.10.1]
drk (6592753): protein enhancer of sevenless 2B [K04364]
Sos (6598044): protein son of sevenless [K03099]
Ras85D (6592147): ras-like protein 1 [K07827]
6600090: raf homolog serine/threonine-protein kinase Raf isoform X1 [K04365; EC 2.7.11.1]
Dsor1 (6597716): dual specificity mitogen-activated protein kinase kinase dSOR1 isoform X1 [K04368; EC 2.7.12.2]
rl (6603366): mitogen-activated protein kinase ERK-A isoform X1 [K04371; EC 2.7.11.24]
6588411: mitogen-activated protein kinase p38a [K04441; EC 2.7.11.24]
6588446: putative mitogen-activated protein kinase 14C [K04441; EC 2.7.11.24]
p38b (6598031): mitogen-activated protein kinase p38b [K04441; EC 2.7.11.24]
Cdk2 (6598840): cyclin-dependent kinase 2 [K02206; EC 2.7.11.22]
113565663: protein arginine N-methyltransferase 8-B-like [K11434; EC 2.1.1.319]
6589172: protein arginine N-methyltransferase 1 [K11434; EC 2.1.1.319]
Art1 (6591612): protein arginine N-methyltransferase 1-B [K11434; EC 2.1.1.319]
Art2 (6595614): protein arginine N-methyltransferase 1 [K11434; EC 2.1.1.319]
Art6 (6588480): protein arginine N-methyltransferase 1 [K11434; EC 2.1.1.319]
Art9 (6588030): protein arginine N-methyltransferase 1-B [K11434; EC 2.1.1.319]
6600420: protein arginine N-methyltransferase 1 [K11434; EC 2.1.1.319]
slp2 (6588755): fork head domain transcription factor slp2 [K09385]
6599342: fork head domain transcription factor slp1 [K09385]
slp1 (6588756): fork head domain transcription factor slp1 [K09385]
6595015: G2/mitotic-specific cyclin-B [K21770]
6588946: G2/mitotic-specific cyclin-B [K21770]
CycB (6590086): G2/mitotic-specific cyclin-B [K21770]
6589722: G2/mitotic-specific cyclin-B3 [K21771]
CycB3 (6595286): G2/mitotic-specific cyclin-B3 [K21771]
6603470: G1/S-specific cyclin-D2 isoform X1 [K10151]
CycG (6588376): cyclin G [K10146]
polo (6595978): serine/threonine-protein kinase polo [K06631; EC 2.7.11.21]
6588944: serine/threonine-protein kinase polo [K06631; EC 2.7.11.21]
6593368: serine/threonine-protein kinase polo [K06631; EC 2.7.11.21]
SAK (6603338): serine/threonine-protein kinase PLK4 [K08863; EC 2.7.11.21]
Gadd45 (6591213): growth arrest and DNA damage-inducible protein GADD45 alpha [K04402]
BNIP3 (6601838): uncharacterized protein LOC6601838 isoform X1 [K15464]
Atg12 (6596125): autophagy protein 12-like [K08336]
6594526: gamma-aminobutyric acid receptor-associated protein [K08341]
Atg8a (6600079): gamma-aminobutyric acid receptor-associated protein [K08341]
113565973: catalase [K03781; EC 1.11.1.6]
6593879: catalase [K03781; EC 1.11.1.6]
Sod2 (6601586): superoxide dismutase [Mn], mitochondrial isoform X1 [K04564; EC 1.15.1.1]
tefu (6594101): serine/threonine-protein kinase ATM [K04728; EC 2.7.11.1]
Pepck2 (6592332): phosphoenolpyruvate carboxykinase [GTP] [K01596; EC 4.1.1.32]
Pepck1 (6592331): phosphoenolpyruvate carboxykinase [GTP] [K01596; EC 4.1.1.32]
G6P (6603392): glucose-6-phosphatase 2 [K01084; EC 3.1.3.9]
6602799: F-box only protein 32 [K10305]
